Regulon: TRIUR3_25587 targets
Species: Triticum urartu
Database: PlantRegMap
Method: promoter scan with the factor's binding motif, no further support

Genes with the motif in their promoter (508):
TRIUR3_10911, TRIUR3_29099, TRIUR3_14070, TRIUR3_00144, TRIUR3_20391, TRIUR3_28840, TRIUR3_09911, TRIUR3_09276, TRIUR3_03887, TRIUR3_33002, TRIUR3_17381, TRIUR3_12911, TRIUR3_11629, TRIUR3_11698, TRIUR3_29430, TRIUR3_21990, TRIUR3_14295, TRIUR3_10928, TRIUR3_09666, TRIUR3_32354, TRIUR3_20683, TRIUR3_26221, TRIUR3_07005, TRIUR3_09497, TRIUR3_05035,
TRIUR3_33436, TRIUR3_30054, TRIUR3_07616, TRIUR3_31470, TRIUR3_34363, TRIUR3_25206, TRIUR3_23864, TRIUR3_08751, TRIUR3_03821, TRIUR3_28240, TRIUR3_01709, TRIUR3_26498, TRIUR3_05813, TRIUR3_04013, TRIUR3_09004, TRIUR3_06638, TRIUR3_23546, TRIUR3_30664, TRIUR3_16928, TRIUR3_16565, TRIUR3_28378, TRIUR3_00148, TRIUR3_18098, TRIUR3_26336, TRIUR3_27589,
TRIUR3_13404, TRIUR3_30040, TRIUR3_15581, TRIUR3_12342, TRIUR3_31228, TRIUR3_35313, TRIUR3_21171, TRIUR3_10137, TRIUR3_24205, TRIUR3_16085, TRIUR3_29254, TRIUR3_06582, TRIUR3_11553, TRIUR3_21918, TRIUR3_27419, EPlTURG00000000353, TRIUR3_04649, TRIUR3_25736, TRIUR3_35388, TRIUR3_05557, TRIUR3_14990, TRIUR3_15377, TRIUR3_19087, TRIUR3_26430, TRIUR3_03401,
TRIUR3_31232, TRIUR3_30946, TRIUR3_32559, TRIUR3_01844, TRIUR3_31549, TRIUR3_18392, TRIUR3_01480, TRIUR3_03239, TRIUR3_30411, TRIUR3_31607, TRIUR3_25785, TRIUR3_08960, TRIUR3_33157, TRIUR3_19022, TRIUR3_34479, TRIUR3_16264, TRIUR3_20734, TRIUR3_32269, TRIUR3_28017, TRIUR3_18559, TRIUR3_24760, TRIUR3_26028, TRIUR3_13350, TRIUR3_10551, TRIUR3_20743,
TRIUR3_21758, TRIUR3_18596, TRIUR3_06097, EPlTURG00000002062, TRIUR3_04282, TRIUR3_13587, TRIUR3_30012, TRIUR3_22327, EPlTURG00000000214, TRIUR3_17176, TRIUR3_17137, TRIUR3_13248, TRIUR3_04204, TRIUR3_14353, TRIUR3_07191, TRIUR3_20008, TRIUR3_00017, TRIUR3_31251, TRIUR3_03787, TRIUR3_01832, TRIUR3_30455, TRIUR3_19403, TRIUR3_25780, TRIUR3_08896, TRIUR3_05451,
TRIUR3_03570, TRIUR3_07775, TRIUR3_00018, TRIUR3_35412, TRIUR3_02935, TRIUR3_02605, TRIUR3_13040, TRIUR3_27025, TRIUR3_29049, TRIUR3_00892, TRIUR3_24459, TRIUR3_23776, TRIUR3_31618, TRIUR3_12397, TRIUR3_03009, TRIUR3_24355, TRIUR3_15008, TRIUR3_09947, TRIUR3_09438, TRIUR3_18027, TRIUR3_18296, TRIUR3_07668, TRIUR3_28548, TRIUR3_26399, TRIUR3_19716,
TRIUR3_06404, TRIUR3_35187, TRIUR3_33670, TRIUR3_06901, TRIUR3_29115, TRIUR3_17020, TRIUR3_13326, TRIUR3_20740, TRIUR3_30130, TRIUR3_24349, TRIUR3_17726, TRIUR3_32670, TRIUR3_12411, TRIUR3_25074, TRIUR3_26677, TRIUR3_20080, TRIUR3_35462, TRIUR3_25359, TRIUR3_28872, TRIUR3_25416, TRIUR3_06561, TRIUR3_11540, TRIUR3_00737, TRIUR3_23758, TRIUR3_14135,
TRIUR3_21266, TRIUR3_01711, TRIUR3_09431, TRIUR3_15941, TRIUR3_00020, TRIUR3_16323, TRIUR3_12400, TRIUR3_33485, TRIUR3_17830, TRIUR3_13436, TRIUR3_11375, TRIUR3_00439, TRIUR3_06705, TRIUR3_02904, TRIUR3_27336, TRIUR3_04734, TRIUR3_26068, TRIUR3_04902, TRIUR3_00030, TRIUR3_02315, TRIUR3_05020, TRIUR3_18889, TRIUR3_09155, TRIUR3_12591, TRIUR3_03157,
TRIUR3_21973, TRIUR3_34307, TRIUR3_33086, TRIUR3_27268, EPlTURG00000002491, TRIUR3_07464, TRIUR3_35115, TRIUR3_02317, TRIUR3_31744, TRIUR3_35250, TRIUR3_22558, TRIUR3_02725, TRIUR3_24410, TRIUR3_16999, TRIUR3_17087, TRIUR3_20405, TRIUR3_19919, TRIUR3_21006, TRIUR3_02258, TRIUR3_32318, TRIUR3_28003, TRIUR3_02198, TRIUR3_20701, TRIUR3_10011, TRIUR3_23073,
TRIUR3_29137, TRIUR3_27369, TRIUR3_02877, TRIUR3_10903, TRIUR3_00021, TRIUR3_25525, TRIUR3_33776, TRIUR3_25676, TRIUR3_12910, TRIUR3_21412, TRIUR3_10219, TRIUR3_25551, TRIUR3_08166, TRIUR3_15440, TRIUR3_27168, TRIUR3_18273, TRIUR3_23285, TRIUR3_31949, TRIUR3_30158, TRIUR3_11628, TRIUR3_34754, TRIUR3_16024, TRIUR3_11312, TRIUR3_24478, TRIUR3_30249,
TRIUR3_11676, TRIUR3_34589, TRIUR3_03036, TRIUR3_01981, TRIUR3_24536, TRIUR3_32812, TRIUR3_00505, TRIUR3_22248, TRIUR3_02510, TRIUR3_21500, TRIUR3_12944, TRIUR3_02483, TRIUR3_33638, TRIUR3_10595, TRIUR3_20693, TRIUR3_06744, TRIUR3_04365, TRIUR3_23272, TRIUR3_21247, TRIUR3_07271, TRIUR3_27516, TRIUR3_08593, TRIUR3_29187, TRIUR3_34929, TRIUR3_22432,
TRIUR3_31926, TRIUR3_24908, EPlTURG00000002467, TRIUR3_06873, TRIUR3_16294, TRIUR3_00210, TRIUR3_08433, TRIUR3_19224, TRIUR3_30306, TRIUR3_14950, TRIUR3_22691, TRIUR3_00402, TRIUR3_12078, TRIUR3_16439, TRIUR3_33117, TRIUR3_08086, TRIUR3_28622, TRIUR3_18041, TRIUR3_30329, TRIUR3_24493, TRIUR3_23573, TRIUR3_14202, TRIUR3_01911, TRIUR3_34226, TRIUR3_11362,
TRIUR3_21522, TRIUR3_04348, TRIUR3_17516, TRIUR3_26557, TRIUR3_03324, TRIUR3_03402, TRIUR3_10895, TRIUR3_28352, TRIUR3_08791, TRIUR3_14804, TRIUR3_06302, TRIUR3_31893, TRIUR3_13467, TRIUR3_20852, TRIUR3_09965, TRIUR3_19638, TRIUR3_02933, TRIUR3_15959, TRIUR3_25773, TRIUR3_11749, TRIUR3_14698, TRIUR3_33942, TRIUR3_07110, TRIUR3_31766, TRIUR3_13434,
TRIUR3_35247, TRIUR3_08438, TRIUR3_05712, TRIUR3_13136, TRIUR3_15002, EPlTURG00000002179, TRIUR3_18245, TRIUR3_24663, TRIUR3_23917, TRIUR3_28449, TRIUR3_07261, TRIUR3_07246, TRIUR3_15093, TRIUR3_04190, TRIUR3_16828, TRIUR3_13225, TRIUR3_23797, TRIUR3_10527, TRIUR3_27916, TRIUR3_21640, TRIUR3_26978, TRIUR3_04411, TRIUR3_05466, TRIUR3_01001, TRIUR3_14487,
TRIUR3_13723, TRIUR3_27291, TRIUR3_28302, TRIUR3_21061, EPlTURG00000002205, TRIUR3_33212, TRIUR3_29899, TRIUR3_00740, TRIUR3_05591, TRIUR3_17995, TRIUR3_03136, TRIUR3_03842, TRIUR3_24388, TRIUR3_20937, TRIUR3_33768, TRIUR3_09867, TRIUR3_11433, TRIUR3_32952, TRIUR3_04882, TRIUR3_21628, TRIUR3_06867, TRIUR3_05893, TRIUR3_00146, TRIUR3_04506, TRIUR3_33008,
TRIUR3_02663, TRIUR3_15520, TRIUR3_18615, TRIUR3_16888, EPlTURG00000001540, TRIUR3_00028, TRIUR3_25477, TRIUR3_16741, EPlTURG00000000108, TRIUR3_07061, TRIUR3_06253, TRIUR3_16478, TRIUR3_02729, TRIUR3_19204, TRIUR3_25262, TRIUR3_07008, TRIUR3_17945, TRIUR3_01052, TRIUR3_09562, TRIUR3_06034, TRIUR3_26106, TRIUR3_00029, TRIUR3_11389, TRIUR3_23259, TRIUR3_17596,
TRIUR3_19409, TRIUR3_11029, TRIUR3_09741, TRIUR3_21728, TRIUR3_16861, TRIUR3_01528, EPlTURG00000001167, TRIUR3_24015, TRIUR3_09588, TRIUR3_22481, TRIUR3_30805, TRIUR3_14171, TRIUR3_16487, TRIUR3_18586, TRIUR3_23446, TRIUR3_21344, TRIUR3_05724, TRIUR3_00492, TRIUR3_25750, TRIUR3_10615, TRIUR3_12303, TRIUR3_15753, TRIUR3_03502, TRIUR3_13731, TRIUR3_21686,
TRIUR3_18630, TRIUR3_30266, TRIUR3_21879, TRIUR3_26718, TRIUR3_32534, TRIUR3_26240, TRIUR3_10180, TRIUR3_17505, TRIUR3_05864, TRIUR3_06046, TRIUR3_13079, TRIUR3_26556, TRIUR3_24393, TRIUR3_29975, TRIUR3_21555, TRIUR3_14218, TRIUR3_05331, TRIUR3_16371, TRIUR3_15052, TRIUR3_34636, EPlTURG00000000129, TRIUR3_20528, TRIUR3_01165, TRIUR3_33259, TRIUR3_14349,
TRIUR3_15807, TRIUR3_09542, TRIUR3_22547, TRIUR3_15550, TRIUR3_05400, TRIUR3_08876, TRIUR3_17683, TRIUR3_30630, TRIUR3_01097, TRIUR3_23207, TRIUR3_33857, TRIUR3_34235, TRIUR3_26744, TRIUR3_25232, TRIUR3_18137, TRIUR3_12824, TRIUR3_30527, TRIUR3_20232, TRIUR3_32645, TRIUR3_33000, TRIUR3_28034, TRIUR3_29685, TRIUR3_14815, TRIUR3_12163, TRIUR3_22635,
TRIUR3_01221, TRIUR3_06493, TRIUR3_23886, TRIUR3_16707, TRIUR3_06496, TRIUR3_05765, TRIUR3_14406, TRIUR3_01789, TRIUR3_32829, TRIUR3_21190, TRIUR3_21929, TRIUR3_10773, TRIUR3_14003, TRIUR3_04451, TRIUR3_24363, TRIUR3_25181, TRIUR3_02508, TRIUR3_32387, TRIUR3_33603, TRIUR3_05339, TRIUR3_23243, TRIUR3_17560, TRIUR3_22914, TRIUR3_19344, TRIUR3_07957,
TRIUR3_27087, TRIUR3_08576, TRIUR3_26174, TRIUR3_24110, TRIUR3_30511, TRIUR3_19879, TRIUR3_24335, TRIUR3_02465
